Myo-inositol degradation into D-glucuronate in Gossypium barbadense

Class: Polyol metabolism. Proteins placed by automatic annotation (unreviewed entries).

Sub-pathway: D-glucuronate from myo-inositol
Step 1 of 1: inositol oxygenase (EC 1.13.99.1). Genes: ES319_D12G176700v1 (A0A5J5NZC0), ES319_D12G234400v1 (A0A5J5P261), ES319_D10G069100v1 (A0A5J5PMJ8), ES319_D06G079500v1 (A0A5J5QYV0), ES319_D05G137500v1 (A0A5J5RHI1), ES319_D03G200600v1 (A0A5J5S7F1), ES319_A12G218000v1 (A0A5J5TDK1), ES319_A10G068100v1 (A0A5J5U1V0), ES319_A06G075900v1 (A0A5J5VAN2), ES319_A05G138900v1 (A0A5J5VPG3), ES319_A03G004200v1 (A0A5J5W988)
  myo-inositol + O2 = D-glucuronate + H2O + H(+) [RHEA:23696]
